Protein processing in endoplasmic reticulum - Geobacter sp. M21
KEGG pathway gem04141
Organism: Geobacter sp. M21 (Prokaryotes > Bacteria > Thermodesulfobacteriota > Geobacter)
Projected from a reference pathway through KEGG orthologs, so not all of it need apply to this organism.
Class: Genetic Information Processing > Folding, sorting and degradation

[Genes]
  GM21_1803: heat shock protein Hsp90 [K04079]
  GM21_0343: heat shock protein Hsp20 [K13993]
  GM21_0617: heat shock protein Hsp20 [K13993]
  GM21_2250: heat shock protein Hsp20 [K13993]
  GM21_3773: heat shock protein Hsp20 [K13993]
  GM21_3774: heat shock protein Hsp20 [K13993]
